Squalene and cholesterol synthesis in Gemella sanguinis ATCC700632
Subsystem of AGORA2 Gemella sanguinis ATCC700632, a genome-scale metabolic model of Gemella sanguinis ATCC700632, version 2.01. It holds 6 reactions and 7 genes.
Reactions are grouped by the subsystem they have in other AGORA2 strains.

- 2 H+ + Hydroxymethylglutaryl-CoA + 2 NADH -> CoA + (R)-mevalonate + 2 NAD+ in the cytoplasm. Hydroxymethylglutaryl CoA reductase (ir) (EC 1.1.1.88), encoded by g.241224.CDS.1408.
- ATP + (R)-mevalonate -> (R)-5-phosphonatomevalonate(3-) + ADP + H+ in the cytoplasm. Mevalonate Kinase (ATP) Cytosol, encoded by g.241224.CDS.422 or g.241224.CDS.880.
- (R)-5-phosphonatomevalonate(3-) + ATP -> (R)-5-Diphosphomevalonate + ADP in the cytoplasm. Phosphomevalonate Kinase, Cytosol, encoded by g.241224.CDS.222.
- (R)-5-Diphosphomevalonate + ATP -> ADP + CO2 + Isopentenyl diphosphate + phosphate in the cytoplasm. Diphosphomevalonate Decarboxylase, Cytosol, encoded by g.241224.CDS.275.
- Isopentenyl diphosphate <-> Dimethylallyl diphosphate in the cytoplasm. Isopentenyl-Diphosphate D-Isomerase (EC 5.3.3.2), encoded by g.241224.CDS.101.
- CoA + H+ + Hydroxymethylglutaryl-CoA <-> Acetoacetyl-CoA + Acetyl-CoA + H2O in the cytoplasm. Hydroxymethylglutaryl CoA synthase (EC 2.3.3.10), encoded by g.241224.CDS.1615.

Genes: g.241224.CDS.275, g.241224.CDS.1408, g.241224.CDS.1615, g.241224.CDS.101, g.241224.CDS.422, g.241224.CDS.880, g.241224.CDS.222